EMBL GEMs Sulfurimonas gotlandica GD1: Pyrimidine metabolism
Organism: Sulfurimonas gotlandica GD1
4 reactions and 2 genes.
The model file names no subsystems; reactions are grouped by the subsystem or pathway that their identifiers have in BiGG, VMH, KEGG or MetaCyc, so a group may be only a fragment of its pathway.

reaction | equation | compartment | EC | gene rule | PMID
DCMP deaminase | DCMP + H+ + H2O ⇌ DUMP + Ammonium | cytosol | 3.5.4.12 | WP_008336952.1 | -
ITP:cytidine 5'-phosphotransferase | Cytidine + ITP → CMP + H+ + IDP | cytosol | 2.7.1.48 | - | -
Pyruvate kinase(5) | H+ + IDP + Phosphoenolpyruvate → ITP + Pyruvate | cytosol | 2.7.1.40 | WP_008336468.1 | -
Uridine kinase (ITP:Uridine) | ITP + Uridine → H+ + IDP + UMP | cytosol | 2.7.1.48 | - | -

Genes: WP_008336952.1, WP_008336468.1